One subsystem of 16bestgem Chordaria linearis, a genome-scale metabolic model of Chordaria linearis: 4 reactions and 6 genes.

1. rxn02989
   2-amino-3-carboxymuconate-6-semialdehyde → quinolinate + H2O + H+  (cytosol)

2. Nicotinate-nucleotide:pyrophosphate phosphoribosyltransferase
   5-phospho-α-D-ribose 1-diphosphate + quinolinate + 2 H+ → CO2 + β-nicotinate D-ribonucleotide + diphosphate  (cytosol)
   Genes: (C_linearis_contig9_16535_1) or (C_linearis_contig25_6310_1)

3. ATP:nicotinamide-nucleotide adenylyltransferase
   β-nicotinate D-ribonucleotide + ATP + H+ → nicotinate adenine dinucleotide + diphosphate  (cytosol)
   Genes: (C_linearis_contig23_5840_1) or (C_linearis_contig3_7515_1) or (C_linearis_contig1_112_1)

4. Deamido-NAD+:L-glutamine amido-ligase (AMP-forming)
   ATP + nicotinate adenine dinucleotide + L-glutamine + H2O → H+ + L-glutamate + AMP + diphosphate + NAD+  (cytosol)
   Genes: C_linearis_contig42_10468_1

Genes: C_linearis_contig42_10468_1, C_linearis_contig23_5840_1, C_linearis_contig3_7515_1, C_linearis_contig1_112_1, C_linearis_contig9_16535_1, C_linearis_contig25_6310_1

Subsystem: NAD biosynthesis from 2-amino-3-carboxymuconate semialdehyde